# External stimuli response > pathogen > pattern-triggered immunity (PTI) network > bacterial elicitor response

Organism: Cenchrus purpureus
Source: MapMan bin assignment (PLAZA 5.0)

External stimuli response > pathogen > pattern-triggered immunity (PTI) network > bacterial elicitor response > FLS2-BAK1 flagellin receptor complex (10):
- GWHGAORA061867
- GWHGAORA035977
- GWHGAORA012897
- GWHGAORA020322
- GWHGAORA012947
- GWHGAORA061882
- GWHGAORA008506
- GWHGAORA021395
- GWHGAORA022716
- GWHGAORA063134

External stimuli response > pathogen > pattern-triggered immunity (PTI) network > bacterial elicitor response > protein kinase (BSK1) (3):
GWHGAORA054304, GWHGAORA028210, GWHGAORA026122

External stimuli response > pathogen > pattern-triggered immunity (PTI) network > bacterial elicitor response > protein kinase (PCRK) (3):
- GWHGAORA061296
- GWHGAORA052415
- GWHGAORA025824

Identifier: 26.9.1.1
Parent bin: External stimuli response > pathogen > pattern-triggered immunity (PTI) network
Child terms with annotated genes: External stimuli response > pathogen > pattern-triggered immunity (PTI) network > bacterial elicitor response > FLS2-BAK1 flagellin receptor complex (10); External stimuli response > pathogen > pattern-triggered immunity (PTI) network > bacterial elicitor response > protein kinase (BSK1) (3); External stimuli response > pathogen > pattern-triggered immunity (PTI) network > bacterial elicitor response > protein kinase (PCRK) (3)
